Pathway: Taurine and hypotaurine metabolism - Candidatus Syntrophocurvum alkaliphilum
KEGG pathway salq00430
Organism: Candidatus Syntrophocurvum alkaliphilum (Prokaryotes > Bacteria > Clostridia > Syntrophocurvum)
Genes are placed on KEGG's reference pathway by orthology. The organism may not use every step.
Class: Metabolism > Metabolism of other amino acids

## Phosphate acetyltransferase-acetate kinase pathway, acetyl-CoA => acetate (module M00579, complete in this genome)
Step 1: Acetyl-CoA <=> Acetyl phosphate. Acetyl-CoA + Orthophosphate <=> CoA + Acetyl phosphate (R00230, EC 2.3.1.8). Catalysed by phosphate acetyltransferase: SYNTR_0489.
Step 2: Acetyl phosphate <=> Acetate. ATP + Acetate <=> ADP + Acetyl phosphate (R00315, EC 2.7.2.1). Catalysed by acetate kinase: SYNTR_0490.

## Further reactions
* L-Glutamate => 2-Oxoglutarate. L-Glutamate + NAD+ + H2O <=> 2-Oxoglutarate + Ammonia + NADH + H+ (R00243, EC 1.4.1.2). Catalysed by glutamate dehydrogenase: SYNTR_0212.

## Modules complete in this genome
* Phosphate acetyltransferase-acetate kinase pathway, acetyl-CoA => acetate (M00579)
